MapMan bin: External stimuli response > symbiont > symbiosis signalling pathway > ubiquitin E3 ligase (CERBERUS/LIN)
Species: Capsicum annuum
Database: MapMan bin assignment (PLAZA 5.0)
Identifier: 26.10.1.9
Parent bin: External stimuli response > symbiont > symbiosis signalling pathway

Genes assigned to this bin (2):
- CAN.G81.6
- CAN.G405.10
